Thecc1EG011811 targets
Theobroma cacao, PlantRegMap

Method: promoter scan with the factor's binding motif, no further support

Genes with the motif in their promoter (1471):
Thecc1EG000022 Thecc1EG000023 Thecc1EG000038 Thecc1EG000041 Thecc1EG000058 Thecc1EG000060 Thecc1EG000061 Thecc1EG000070 Thecc1EG000114 Thecc1EG000127 Thecc1EG000133 Thecc1EG000147 Thecc1EG000159 Thecc1EG000172 Thecc1EG000194 Thecc1EG000207 Thecc1EG000226 Thecc1EG000231 Thecc1EG000254 Thecc1EG000287 Thecc1EG000288 Thecc1EG000289 Thecc1EG000290 Thecc1EG000342 Thecc1EG000358
Thecc1EG000372 Thecc1EG000377 Thecc1EG000388 Thecc1EG000407 Thecc1EG000462 Thecc1EG000470 Thecc1EG000502 Thecc1EG000503 Thecc1EG000573 Thecc1EG000595 Thecc1EG000610 Thecc1EG000612 Thecc1EG000664 Thecc1EG000677 Thecc1EG000679 Thecc1EG000693 Thecc1EG000741 Thecc1EG000785 Thecc1EG000794 Thecc1EG000808 Thecc1EG000812 Thecc1EG000813 Thecc1EG000826 Thecc1EG000857 Thecc1EG000869
Thecc1EG000875 Thecc1EG000900 Thecc1EG000908 Thecc1EG000917 Thecc1EG000924 Thecc1EG000934 Thecc1EG000984 Thecc1EG000987 Thecc1EG000988 Thecc1EG000998 Thecc1EG001020 Thecc1EG001022 Thecc1EG001033 Thecc1EG001042 Thecc1EG001044 Thecc1EG001062 Thecc1EG001114 Thecc1EG001193 Thecc1EG001229 Thecc1EG001230 Thecc1EG001237 Thecc1EG001238 Thecc1EG001270 Thecc1EG001287 Thecc1EG001349
Thecc1EG001350 Thecc1EG001466 Thecc1EG001499 Thecc1EG001539 Thecc1EG001674 Thecc1EG001676 Thecc1EG001687 Thecc1EG001713 Thecc1EG001722 Thecc1EG001723 Thecc1EG001742 Thecc1EG001782 Thecc1EG001878 Thecc1EG001897 Thecc1EG002020 Thecc1EG002073 Thecc1EG002117 Thecc1EG002139 Thecc1EG002142 Thecc1EG002360 Thecc1EG002384 Thecc1EG002410 Thecc1EG002413 Thecc1EG002434 Thecc1EG002435
Thecc1EG002504 Thecc1EG002532 Thecc1EG002551 Thecc1EG002688 Thecc1EG002711 Thecc1EG002737 Thecc1EG002762 Thecc1EG002795 Thecc1EG002829 Thecc1EG002874 Thecc1EG002875 Thecc1EG002904 Thecc1EG002925 Thecc1EG003028 Thecc1EG003029 Thecc1EG003190 Thecc1EG003326 Thecc1EG003626 Thecc1EG003635 Thecc1EG003744 Thecc1EG003892 Thecc1EG003916 Thecc1EG003927 Thecc1EG003954 Thecc1EG003972
Thecc1EG003999 Thecc1EG004026 Thecc1EG004047 Thecc1EG004169 Thecc1EG004200 Thecc1EG004291 Thecc1EG004295 Thecc1EG004308 Thecc1EG004309 Thecc1EG004355 Thecc1EG004357 Thecc1EG004384 Thecc1EG004385 Thecc1EG004396 Thecc1EG004441 Thecc1EG004442 Thecc1EG004452 Thecc1EG004486 Thecc1EG004488 Thecc1EG004494 Thecc1EG004495 Thecc1EG004496 Thecc1EG004505 Thecc1EG004583 Thecc1EG004623
Thecc1EG004629 Thecc1EG004649 Thecc1EG004671 Thecc1EG004676 Thecc1EG004753 Thecc1EG004782 Thecc1EG004783 Thecc1EG004820 Thecc1EG004827 Thecc1EG004856 Thecc1EG004922 Thecc1EG004923 Thecc1EG004926 Thecc1EG004960 Thecc1EG004989 Thecc1EG004990 Thecc1EG005012 Thecc1EG005028 Thecc1EG005053 Thecc1EG005079 Thecc1EG005182 Thecc1EG005192 Thecc1EG005238 Thecc1EG005245 Thecc1EG005269
Thecc1EG005299 Thecc1EG005300 Thecc1EG005302 Thecc1EG005349 Thecc1EG005353 Thecc1EG005404 Thecc1EG005405 Thecc1EG005409 Thecc1EG005433 Thecc1EG005445 Thecc1EG005460 Thecc1EG005501 Thecc1EG005509 Thecc1EG005549 Thecc1EG005560 Thecc1EG005571 Thecc1EG005601 Thecc1EG005637 Thecc1EG005639 Thecc1EG005654 Thecc1EG005655 Thecc1EG005663 Thecc1EG005686 Thecc1EG005695 Thecc1EG005702
Thecc1EG005726 Thecc1EG005786 Thecc1EG005787 Thecc1EG005825 Thecc1EG005827 Thecc1EG005843 Thecc1EG005868 Thecc1EG005873 Thecc1EG005877 Thecc1EG005878 Thecc1EG005890 Thecc1EG005893 Thecc1EG005895 Thecc1EG005904 Thecc1EG005913 Thecc1EG005914 Thecc1EG005928 Thecc1EG005936 Thecc1EG005953 Thecc1EG005964 Thecc1EG005969 Thecc1EG005992 Thecc1EG005994 Thecc1EG005998 Thecc1EG006033
Thecc1EG006078 Thecc1EG006085 Thecc1EG006125 Thecc1EG006133 Thecc1EG006136 Thecc1EG006137 Thecc1EG006174 Thecc1EG006185 Thecc1EG006186 Thecc1EG006198 Thecc1EG006206 Thecc1EG006232 Thecc1EG006243 Thecc1EG006250 Thecc1EG006283 Thecc1EG006319 Thecc1EG006364 Thecc1EG006366 Thecc1EG006387 Thecc1EG006390 Thecc1EG006397 Thecc1EG006414 Thecc1EG006416 Thecc1EG006421 Thecc1EG006424
Thecc1EG006435 Thecc1EG006529 Thecc1EG006534 Thecc1EG006537 Thecc1EG006538 Thecc1EG006543 Thecc1EG006548 Thecc1EG006549 Thecc1EG006600 Thecc1EG006601 Thecc1EG006641 Thecc1EG006642 Thecc1EG006652 Thecc1EG006674 Thecc1EG006685 Thecc1EG006701 Thecc1EG006759 Thecc1EG006767 Thecc1EG006768 Thecc1EG006776 Thecc1EG006779 Thecc1EG006787 Thecc1EG006790 Thecc1EG006805 Thecc1EG006813
Thecc1EG006826 Thecc1EG006832 Thecc1EG006835 Thecc1EG006847 Thecc1EG006865 Thecc1EG006888 Thecc1EG006897 Thecc1EG006901 Thecc1EG006930 Thecc1EG006937 Thecc1EG006940 Thecc1EG006941 Thecc1EG007075 Thecc1EG007081 Thecc1EG007084 Thecc1EG007091 Thecc1EG007096 Thecc1EG007138 Thecc1EG007145 Thecc1EG007154 Thecc1EG007155 Thecc1EG007159 Thecc1EG007187 Thecc1EG007217 Thecc1EG007218
Thecc1EG007240 Thecc1EG007241 Thecc1EG007245 Thecc1EG007273 Thecc1EG007291 Thecc1EG007350 Thecc1EG007369 Thecc1EG007398 Thecc1EG007401 Thecc1EG007413 Thecc1EG007421 Thecc1EG007468 Thecc1EG007486 Thecc1EG007543 Thecc1EG007563 Thecc1EG007593 Thecc1EG007617 Thecc1EG007626 Thecc1EG007639 Thecc1EG007667 Thecc1EG007679 Thecc1EG007699 Thecc1EG007702 Thecc1EG007723 Thecc1EG007737
Thecc1EG007746 Thecc1EG007747 Thecc1EG007750 Thecc1EG007754 Thecc1EG007760 Thecc1EG007766 Thecc1EG007906 Thecc1EG007909 Thecc1EG007921 Thecc1EG007942 Thecc1EG007986 Thecc1EG008084 Thecc1EG008103 Thecc1EG008138 Thecc1EG008162 Thecc1EG008181 Thecc1EG008182 Thecc1EG008184 Thecc1EG008216 Thecc1EG008260 Thecc1EG008354 Thecc1EG008377 Thecc1EG008392 Thecc1EG008432 Thecc1EG008666
Thecc1EG008721 Thecc1EG008724 Thecc1EG008736 Thecc1EG008799 Thecc1EG008800 Thecc1EG008843 Thecc1EG008865 Thecc1EG008926 Thecc1EG009018 Thecc1EG009019 Thecc1EG009274 Thecc1EG009467 Thecc1EG009475 Thecc1EG009497 Thecc1EG009505 Thecc1EG009678 Thecc1EG009681 Thecc1EG009683 Thecc1EG009707 Thecc1EG009743 Thecc1EG009759 Thecc1EG010087 Thecc1EG010109 Thecc1EG010134 Thecc1EG010230
Thecc1EG010257 Thecc1EG010263 Thecc1EG010295 Thecc1EG010333 Thecc1EG010354 Thecc1EG010409 Thecc1EG010501 Thecc1EG010509 Thecc1EG010510 Thecc1EG010512 Thecc1EG010516 Thecc1EG010551 Thecc1EG010552 Thecc1EG010553 Thecc1EG010585 Thecc1EG010625 Thecc1EG010745 Thecc1EG010760 Thecc1EG010772 Thecc1EG010781 Thecc1EG010809 Thecc1EG010891 Thecc1EG010980 Thecc1EG011053 Thecc1EG011143
Thecc1EG011155 Thecc1EG011222 Thecc1EG011223 Thecc1EG011249 Thecc1EG011280 Thecc1EG011288 Thecc1EG011431 Thecc1EG011444 Thecc1EG011453 Thecc1EG011455 Thecc1EG011475 Thecc1EG011481 Thecc1EG011511 Thecc1EG011514 Thecc1EG011548 Thecc1EG011570 Thecc1EG011571 Thecc1EG011585 Thecc1EG011586 Thecc1EG011612 Thecc1EG011641 Thecc1EG011642 Thecc1EG011665 Thecc1EG011698 Thecc1EG011704
Thecc1EG011714 Thecc1EG011741 Thecc1EG011750 Thecc1EG011754 Thecc1EG011835 Thecc1EG011895 Thecc1EG011901 Thecc1EG011913 Thecc1EG011921 Thecc1EG011923 Thecc1EG011962 Thecc1EG011966 Thecc1EG011971 Thecc1EG011974 Thecc1EG012013 Thecc1EG012023 Thecc1EG012024 Thecc1EG012025 Thecc1EG012028 Thecc1EG012105 Thecc1EG012124 Thecc1EG012150 Thecc1EG012162 Thecc1EG012163 Thecc1EG012167
Thecc1EG012172 Thecc1EG012207 Thecc1EG012216 Thecc1EG012217 Thecc1EG012260 Thecc1EG012266 Thecc1EG012293 Thecc1EG012325 Thecc1EG012331 Thecc1EG012425 Thecc1EG012562 Thecc1EG012768 Thecc1EG012834 Thecc1EG012889 Thecc1EG012896 Thecc1EG012913 Thecc1EG012960 Thecc1EG012994 Thecc1EG013364 Thecc1EG013524 Thecc1EG013691 Thecc1EG013922 Thecc1EG013943 Thecc1EG013966 Thecc1EG013967
Thecc1EG014009 Thecc1EG014044 Thecc1EG014051 Thecc1EG014102 Thecc1EG014139 Thecc1EG014156 Thecc1EG014213 Thecc1EG014259 Thecc1EG014307 Thecc1EG014376 Thecc1EG014402 Thecc1EG014459 Thecc1EG014526 Thecc1EG014567 Thecc1EG014587 Thecc1EG014595 Thecc1EG014601 Thecc1EG014635 Thecc1EG014636 Thecc1EG014685 Thecc1EG014692 Thecc1EG014696 Thecc1EG014715 Thecc1EG014719 Thecc1EG014732
Thecc1EG014735 Thecc1EG014741 Thecc1EG014766 Thecc1EG014767 Thecc1EG014799 Thecc1EG014800 Thecc1EG014890 Thecc1EG014919 Thecc1EG014940 Thecc1EG014962 Thecc1EG014977 Thecc1EG014996 Thecc1EG015009 Thecc1EG015015 Thecc1EG015028 Thecc1EG015031 Thecc1EG015052 Thecc1EG015072 Thecc1EG015081 Thecc1EG015122 Thecc1EG015127 Thecc1EG015135 Thecc1EG015165 Thecc1EG015173 Thecc1EG015178
Thecc1EG015251 Thecc1EG015267 Thecc1EG015304 Thecc1EG015309 Thecc1EG015332 Thecc1EG015334 Thecc1EG015346 Thecc1EG015349 Thecc1EG015351 Thecc1EG015353 Thecc1EG015373 Thecc1EG015386 Thecc1EG015425 Thecc1EG015445 Thecc1EG015479 Thecc1EG015564 Thecc1EG015594 Thecc1EG015610 Thecc1EG015661 Thecc1EG015696 Thecc1EG015701 Thecc1EG015712 Thecc1EG015717 Thecc1EG015810 Thecc1EG015820
Thecc1EG015823 Thecc1EG015836 Thecc1EG015855 Thecc1EG015873 Thecc1EG015896 Thecc1EG015956 Thecc1EG015964 Thecc1EG015987 Thecc1EG016030 Thecc1EG016067 Thecc1EG016073 Thecc1EG016079 Thecc1EG016085 Thecc1EG016091 Thecc1EG016095 Thecc1EG016102 Thecc1EG016225 Thecc1EG016234 Thecc1EG016236 Thecc1EG016238 Thecc1EG016270 Thecc1EG016319 Thecc1EG016326 Thecc1EG016404 Thecc1EG016445
Thecc1EG016458 Thecc1EG016471 Thecc1EG016483 Thecc1EG016497 Thecc1EG016498 Thecc1EG016514 Thecc1EG016517 Thecc1EG016518 Thecc1EG016558 Thecc1EG016559 Thecc1EG016576 Thecc1EG016585 Thecc1EG016604 Thecc1EG016633 Thecc1EG016647 Thecc1EG016688 Thecc1EG016718 Thecc1EG016723 Thecc1EG016741 Thecc1EG016743 Thecc1EG016744 Thecc1EG016763 Thecc1EG016770 Thecc1EG016845 Thecc1EG016856
Thecc1EG016954 Thecc1EG017041 Thecc1EG017052 Thecc1EG017091 Thecc1EG017121 Thecc1EG017152 Thecc1EG017185 Thecc1EG017269 Thecc1EG017297 Thecc1EG017384 Thecc1EG017434 Thecc1EG017452 Thecc1EG017497 Thecc1EG017687 Thecc1EG017765 Thecc1EG017861 Thecc1EG018051 Thecc1EG018113 Thecc1EG018116 Thecc1EG018126 Thecc1EG018188 Thecc1EG018363 Thecc1EG018571 Thecc1EG018597 Thecc1EG018674
Thecc1EG018680 Thecc1EG018723 Thecc1EG018818 Thecc1EG018916 Thecc1EG018940 Thecc1EG018962 Thecc1EG018977 Thecc1EG019109 Thecc1EG019127 Thecc1EG019180 Thecc1EG019208 Thecc1EG019218 Thecc1EG019219 Thecc1EG019255 Thecc1EG019300 Thecc1EG019322 Thecc1EG019327 Thecc1EG019354 Thecc1EG019384 Thecc1EG019388 Thecc1EG019421 Thecc1EG019454 Thecc1EG019492 Thecc1EG019538 Thecc1EG019582
Thecc1EG019645 Thecc1EG019659 Thecc1EG019694 Thecc1EG019699 Thecc1EG019721 Thecc1EG019767 Thecc1EG019866 Thecc1EG019881 Thecc1EG019945 Thecc1EG019999 Thecc1EG020020 Thecc1EG020024 Thecc1EG020064 Thecc1EG020175 Thecc1EG020176 Thecc1EG020205 Thecc1EG020223 Thecc1EG020225 Thecc1EG020243 Thecc1EG020255 Thecc1EG020273 Thecc1EG020281 Thecc1EG020354 Thecc1EG020362 Thecc1EG020363
Thecc1EG020368 Thecc1EG020406 Thecc1EG020410 Thecc1EG020436 Thecc1EG020439 Thecc1EG020441 Thecc1EG020539 Thecc1EG020568 Thecc1EG020584 Thecc1EG020637 Thecc1EG020662 Thecc1EG020665 Thecc1EG020695 Thecc1EG020770 Thecc1EG020783 Thecc1EG020837 Thecc1EG020889 Thecc1EG020895 Thecc1EG020921 Thecc1EG020924 Thecc1EG020925 Thecc1EG020951 Thecc1EG020965 Thecc1EG020973 Thecc1EG021008
Thecc1EG021016 Thecc1EG021044 Thecc1EG021049 Thecc1EG021112 Thecc1EG021135 Thecc1EG021193 Thecc1EG021207 Thecc1EG021212 Thecc1EG021213 Thecc1EG021239 Thecc1EG021296 Thecc1EG021337 Thecc1EG021375 Thecc1EG021376 Thecc1EG021396 Thecc1EG021412 Thecc1EG021423 Thecc1EG021448 Thecc1EG021454 Thecc1EG021455 Thecc1EG021487 Thecc1EG021502 Thecc1EG021516 Thecc1EG021521 Thecc1EG021522
Thecc1EG021525 Thecc1EG021549 Thecc1EG021585 Thecc1EG021592 Thecc1EG021593 Thecc1EG021627 Thecc1EG021639 Thecc1EG021684 Thecc1EG021693 Thecc1EG021718 Thecc1EG021719 Thecc1EG021762 Thecc1EG021776 Thecc1EG021910 Thecc1EG021922 Thecc1EG021929 Thecc1EG021930 Thecc1EG021936 Thecc1EG021987 Thecc1EG022022 Thecc1EG022044 Thecc1EG022045 Thecc1EG022050 Thecc1EG022066 Thecc1EG022074
Thecc1EG022076 Thecc1EG022087 Thecc1EG022089 Thecc1EG022094 Thecc1EG022095 Thecc1EG022118 Thecc1EG022157 Thecc1EG022242 Thecc1EG022253 Thecc1EG022280 Thecc1EG022290 Thecc1EG022291 Thecc1EG022303 Thecc1EG022305 Thecc1EG022360 Thecc1EG022361 Thecc1EG022376 Thecc1EG022393 Thecc1EG022421 Thecc1EG022449 Thecc1EG022491 Thecc1EG022493 Thecc1EG022507 Thecc1EG022515 Thecc1EG022546
Thecc1EG022556 Thecc1EG022589 Thecc1EG022601 Thecc1EG022635 Thecc1EG022636 Thecc1EG022658 Thecc1EG022792 Thecc1EG022902 Thecc1EG022924 Thecc1EG022926 Thecc1EG022927 Thecc1EG022977 Thecc1EG023093 Thecc1EG023371 Thecc1EG023542 Thecc1EG023903 Thecc1EG024025 Thecc1EG024053 Thecc1EG024073 Thecc1EG024196 Thecc1EG024252 Thecc1EG024253 Thecc1EG024317 Thecc1EG024336 Thecc1EG024343
Thecc1EG024415 Thecc1EG024437 Thecc1EG024536 Thecc1EG024563 Thecc1EG024632 Thecc1EG024635 Thecc1EG024639 Thecc1EG024764 Thecc1EG024783 Thecc1EG024810 Thecc1EG024835 Thecc1EG024852 Thecc1EG024858 Thecc1EG024901 Thecc1EG024932 Thecc1EG025031 Thecc1EG025037 Thecc1EG025079 Thecc1EG025082 Thecc1EG025156 Thecc1EG025200 Thecc1EG025209 Thecc1EG025210 Thecc1EG025250 Thecc1EG025251
Thecc1EG025276 Thecc1EG025390 Thecc1EG025391 Thecc1EG025449 Thecc1EG025457 Thecc1EG025478 Thecc1EG025491 Thecc1EG025688 Thecc1EG025759 Thecc1EG025785 Thecc1EG025833 Thecc1EG025845 Thecc1EG025848 Thecc1EG025994 Thecc1EG026009 Thecc1EG026014 Thecc1EG026125 Thecc1EG026128 Thecc1EG026186 Thecc1EG026209 Thecc1EG026214 Thecc1EG026313 Thecc1EG026393 Thecc1EG026410 Thecc1EG026459
Thecc1EG026465 Thecc1EG026469 Thecc1EG026490 Thecc1EG026552 Thecc1EG026553 Thecc1EG026568 Thecc1EG026578 Thecc1EG026586 Thecc1EG026595 Thecc1EG026632 Thecc1EG026651 Thecc1EG026669 Thecc1EG026672 Thecc1EG026677 Thecc1EG026779 Thecc1EG026807 Thecc1EG026818 Thecc1EG026821 Thecc1EG026881 Thecc1EG026904 Thecc1EG026988 Thecc1EG026998 Thecc1EG027000 Thecc1EG027014 Thecc1EG027093
Thecc1EG027102 Thecc1EG027106 Thecc1EG027152 Thecc1EG027172 Thecc1EG027204 Thecc1EG027225 Thecc1EG027247 Thecc1EG027281 Thecc1EG027375 Thecc1EG027423 Thecc1EG027518 Thecc1EG027541 Thecc1EG027550 Thecc1EG027560 Thecc1EG027584 Thecc1EG027726 Thecc1EG027734 Thecc1EG027747 Thecc1EG027788 Thecc1EG027924 Thecc1EG027978 Thecc1EG028025 Thecc1EG028044 Thecc1EG028321 Thecc1EG028322
Thecc1EG028339 Thecc1EG028353 Thecc1EG028484 Thecc1EG028749 Thecc1EG028804 Thecc1EG028860 Thecc1EG028869 Thecc1EG028873 Thecc1EG028884 Thecc1EG029020 Thecc1EG029035 Thecc1EG029047 Thecc1EG029052 Thecc1EG029084 Thecc1EG029103 Thecc1EG029119 Thecc1EG029137 Thecc1EG029155 Thecc1EG029199 Thecc1EG029209 Thecc1EG029211 Thecc1EG029236 Thecc1EG029241 Thecc1EG029286 Thecc1EG029309
Thecc1EG029312 Thecc1EG029320 Thecc1EG029343 Thecc1EG029373 Thecc1EG029385 Thecc1EG029398 Thecc1EG029400 Thecc1EG029414 Thecc1EG029415 Thecc1EG029425 Thecc1EG029434 Thecc1EG029496 Thecc1EG029501 Thecc1EG029515 Thecc1EG029532 Thecc1EG029545 Thecc1EG029547 Thecc1EG029556 Thecc1EG029557 Thecc1EG029566 Thecc1EG029645 Thecc1EG029658 Thecc1EG029688 Thecc1EG029739 Thecc1EG029780
Thecc1EG029816 Thecc1EG029820 Thecc1EG029833 Thecc1EG029900 Thecc1EG029901 Thecc1EG029939 Thecc1EG030009 Thecc1EG030011 Thecc1EG030078 Thecc1EG030107 Thecc1EG030155 Thecc1EG030158 Thecc1EG030160 Thecc1EG030191 Thecc1EG030231 Thecc1EG030232 Thecc1EG030250 Thecc1EG030266 Thecc1EG030289 Thecc1EG030290 Thecc1EG030312 Thecc1EG030318 Thecc1EG030334 Thecc1EG030364 Thecc1EG030372
Thecc1EG030397 Thecc1EG030421 Thecc1EG030423 Thecc1EG030441 Thecc1EG030521 Thecc1EG030525 Thecc1EG030549 Thecc1EG030564 Thecc1EG030570 Thecc1EG030583 Thecc1EG030629 Thecc1EG030630 Thecc1EG030653 Thecc1EG030682 Thecc1EG030709 Thecc1EG030738 Thecc1EG030739 Thecc1EG030756 Thecc1EG030761 Thecc1EG030767 Thecc1EG030794 Thecc1EG030805 Thecc1EG030814 Thecc1EG030850 Thecc1EG030855
Thecc1EG030867 Thecc1EG030868 Thecc1EG030913 Thecc1EG030936 Thecc1EG030969 Thecc1EG031092 Thecc1EG031140 Thecc1EG031178 Thecc1EG031286 Thecc1EG031292 Thecc1EG031310 Thecc1EG031319 Thecc1EG031350 Thecc1EG031368 Thecc1EG031512 Thecc1EG031573 Thecc1EG031592 Thecc1EG031604 Thecc1EG031607 Thecc1EG031682 Thecc1EG031698 Thecc1EG031702 Thecc1EG031722 Thecc1EG031734 Thecc1EG031766
Thecc1EG031888 Thecc1EG031907 Thecc1EG031955 Thecc1EG031996 Thecc1EG032044 Thecc1EG032104 Thecc1EG032163 Thecc1EG032177 Thecc1EG032188 Thecc1EG032231 Thecc1EG032284 Thecc1EG032293 Thecc1EG032408 Thecc1EG032439 Thecc1EG032463 Thecc1EG032467 Thecc1EG032469 Thecc1EG032472 Thecc1EG032477 Thecc1EG032502 Thecc1EG032564 Thecc1EG032573 Thecc1EG032576 Thecc1EG032655 Thecc1EG032677
Thecc1EG032780 Thecc1EG032899 Thecc1EG032997 Thecc1EG032999 Thecc1EG033008 Thecc1EG033009 Thecc1EG033030 Thecc1EG033176 Thecc1EG033178 Thecc1EG033261 Thecc1EG033373 Thecc1EG033455 Thecc1EG033464 Thecc1EG033500 Thecc1EG033634 Thecc1EG033690 Thecc1EG033752 Thecc1EG033792 Thecc1EG033822 Thecc1EG033830 Thecc1EG033832 Thecc1EG033847 Thecc1EG033861 Thecc1EG033879 Thecc1EG033896
Thecc1EG033973 Thecc1EG033974 Thecc1EG033993 Thecc1EG033996 Thecc1EG034005 Thecc1EG034028 Thecc1EG034044 Thecc1EG034046 Thecc1EG034050 Thecc1EG034052 Thecc1EG034053 Thecc1EG034057 Thecc1EG034059 Thecc1EG034064 Thecc1EG034066 Thecc1EG034082 Thecc1EG034142 Thecc1EG034194 Thecc1EG034254 Thecc1EG034262 Thecc1EG034269 Thecc1EG034279 Thecc1EG034284 Thecc1EG034305 Thecc1EG034310
Thecc1EG034356 Thecc1EG034357 Thecc1EG034360 Thecc1EG034417 Thecc1EG034429 Thecc1EG034445 Thecc1EG034448 Thecc1EG034453 Thecc1EG034481 Thecc1EG034484 Thecc1EG034492 Thecc1EG034495 Thecc1EG034547 Thecc1EG034558 Thecc1EG034590 Thecc1EG034591 Thecc1EG034694 Thecc1EG034707 Thecc1EG034721 Thecc1EG034722 Thecc1EG034733 Thecc1EG034738 Thecc1EG034771 Thecc1EG034772 Thecc1EG034812
Thecc1EG034813 Thecc1EG034829 Thecc1EG034847 Thecc1EG034867 Thecc1EG034905 Thecc1EG034947 Thecc1EG034953 Thecc1EG034992 Thecc1EG034994 Thecc1EG035014 Thecc1EG035015 Thecc1EG035026 Thecc1EG035027 Thecc1EG035031 Thecc1EG035033 Thecc1EG035067 Thecc1EG035068 Thecc1EG035096 Thecc1EG035132 Thecc1EG035160 Thecc1EG035197 Thecc1EG035198 Thecc1EG035211 Thecc1EG035313 Thecc1EG035363
Thecc1EG035383 Thecc1EG035467 Thecc1EG035524 Thecc1EG035623 Thecc1EG035652 Thecc1EG035669 Thecc1EG035674 Thecc1EG035737 Thecc1EG035808 Thecc1EG035820 Thecc1EG035997 Thecc1EG036038 Thecc1EG036040 Thecc1EG036059 Thecc1EG036126 Thecc1EG036233 Thecc1EG036285 Thecc1EG036316 Thecc1EG036317 Thecc1EG036344 Thecc1EG036365 Thecc1EG036366 Thecc1EG036433 Thecc1EG036453 Thecc1EG036468
Thecc1EG036667 Thecc1EG036698 Thecc1EG036754 Thecc1EG036777 Thecc1EG036785 Thecc1EG036813 Thecc1EG036832 Thecc1EG036837 Thecc1EG036881 Thecc1EG036897 Thecc1EG036902 Thecc1EG036932 Thecc1EG036941 Thecc1EG036969 Thecc1EG036992 Thecc1EG036994 Thecc1EG037018 Thecc1EG037021 Thecc1EG037048 Thecc1EG037051 Thecc1EG037096 Thecc1EG037118 Thecc1EG037120 Thecc1EG037188 Thecc1EG037194
Thecc1EG037198 Thecc1EG037207 Thecc1EG037214 Thecc1EG037231 Thecc1EG037237 Thecc1EG037259 Thecc1EG037289 Thecc1EG037317 Thecc1EG037318 Thecc1EG037326 Thecc1EG037327 Thecc1EG037345 Thecc1EG037353 Thecc1EG037362 Thecc1EG037369 Thecc1EG037390 Thecc1EG037409 Thecc1EG037470 Thecc1EG037471 Thecc1EG037472 Thecc1EG037495 Thecc1EG037499 Thecc1EG037561 Thecc1EG037621 Thecc1EG037635
Thecc1EG037636 Thecc1EG037641 Thecc1EG037650 Thecc1EG037672 Thecc1EG037673 Thecc1EG037688 Thecc1EG037712 Thecc1EG037730 Thecc1EG037768 Thecc1EG037785 Thecc1EG037786 Thecc1EG037816 Thecc1EG037828 Thecc1EG037863 Thecc1EG037868 Thecc1EG037876 Thecc1EG037893 Thecc1EG037943 Thecc1EG037944 Thecc1EG037955 Thecc1EG038015 Thecc1EG038053 Thecc1EG038100 Thecc1EG038110 Thecc1EG038119
Thecc1EG038120 Thecc1EG038157 Thecc1EG038202 Thecc1EG038217 Thecc1EG038227 Thecc1EG038251 Thecc1EG038252 Thecc1EG038257 Thecc1EG038305 Thecc1EG038407 Thecc1EG038414 Thecc1EG038434 Thecc1EG038435 Thecc1EG038448 Thecc1EG038478 Thecc1EG038803 Thecc1EG038806 Thecc1EG038835 Thecc1EG038920 Thecc1EG038930 Thecc1EG038931 Thecc1EG038936 Thecc1EG039086 Thecc1EG039309 Thecc1EG039332
Thecc1EG039500 Thecc1EG039821 Thecc1EG039929 Thecc1EG039966 Thecc1EG039973 Thecc1EG039974 Thecc1EG040200 Thecc1EG040238 Thecc1EG040374 Thecc1EG040662 Thecc1EG040725 Thecc1EG040726 Thecc1EG040745 Thecc1EG040834 Thecc1EG040951 Thecc1EG041042 Thecc1EG041062 Thecc1EG041123 Thecc1EG041126 Thecc1EG041138 Thecc1EG041188 Thecc1EG041219 Thecc1EG041220 Thecc1EG041234 Thecc1EG041274
Thecc1EG041284 Thecc1EG041286 Thecc1EG041346 Thecc1EG041383 Thecc1EG041388 Thecc1EG041400 Thecc1EG041470 Thecc1EG041471 Thecc1EG041474 Thecc1EG041490 Thecc1EG041531 Thecc1EG041573 Thecc1EG041603 Thecc1EG041623 Thecc1EG041644 Thecc1EG041679 Thecc1EG041684 Thecc1EG041685 Thecc1EG041697 Thecc1EG041738 Thecc1EG041749 Thecc1EG041761 Thecc1EG041772 Thecc1EG041786 Thecc1EG041853
Thecc1EG041855 Thecc1EG041881 Thecc1EG041894 Thecc1EG041895 Thecc1EG041912 Thecc1EG041995 Thecc1EG042004 Thecc1EG042045 Thecc1EG042071 Thecc1EG042104 Thecc1EG042111 Thecc1EG042139 Thecc1EG042148 Thecc1EG042171 Thecc1EG042177 Thecc1EG042181 Thecc1EG042197 Thecc1EG042203 Thecc1EG042210 Thecc1EG042241 Thecc1EG042251 Thecc1EG042253 Thecc1EG042259 Thecc1EG042278 Thecc1EG042282
Thecc1EG042297 Thecc1EG042316 Thecc1EG042327 Thecc1EG042329 Thecc1EG042330 Thecc1EG042331 Thecc1EG042338 Thecc1EG042344 Thecc1EG042382 Thecc1EG042388 Thecc1EG042443 Thecc1EG042446 Thecc1EG042453 Thecc1EG042459 Thecc1EG042462 Thecc1EG042467 Thecc1EG042518 Thecc1EG042535 Thecc1EG042602 Thecc1EG042611 Thecc1EG042646 Thecc1EG042648 Thecc1EG042664 Thecc1EG042683 Thecc1EG042687
Thecc1EG042768 Thecc1EG042775 Thecc1EG042781 Thecc1EG042782 Thecc1EG042875 Thecc1EG042925 Thecc1EG042946 Thecc1EG042948 Thecc1EG042986 Thecc1EG042994 Thecc1EG043005 Thecc1EG043124 Thecc1EG043126 Thecc1EG043127 Thecc1EG043130 Thecc1EG043184 Thecc1EG043206 Thecc1EG043245 Thecc1EG043268 Thecc1EG043281 Thecc1EG043377 Thecc1EG043378 Thecc1EG043446 Thecc1EG043522 Thecc1EG043617
Thecc1EG043659 Thecc1EG043707 Thecc1EG043950 Thecc1EG044164 Thecc1EG044328 Thecc1EG044345 Thecc1EG044376 Thecc1EG044377 Thecc1EG044384 Thecc1EG044392 Thecc1EG044503 Thecc1EG044644 Thecc1EG044663 Thecc1EG044693 Thecc1EG044700 Thecc1EG044717 Thecc1EG044764 Thecc1EG044781 Thecc1EG044826 Thecc1EG044875 Thecc1EG045018 Thecc1EG045023 Thecc1EG045116 Thecc1EG045247 Thecc1EG045288
Thecc1EG045319 Thecc1EG045324 Thecc1EG045326 Thecc1EG045327 Thecc1EG045358 Thecc1EG045363 Thecc1EG045379 Thecc1EG045503 Thecc1EG045559 Thecc1EG045560 Thecc1EG045592 Thecc1EG045610 Thecc1EG045617 Thecc1EG045637 Thecc1EG045934 Thecc1EG046023 Thecc1EG046122 Thecc1EG046230 Thecc1EG046272 Thecc1EG046310 Thecc1EG046338 Thecc1EG046381 Thecc1EG046405 Thecc1EG046423 Thecc1EG046431
Thecc1EG046676 Thecc1EG046686 Thecc1EG046709 Thecc1EG046716 Thecc1EG046738 Thecc1EG046749 Thecc1EG046761 Thecc1EG046792 Thecc1EG046795 Thecc1EG046797 Thecc1EG046872 Thecc1EG046888 Thecc1EG046943 Thecc1EG046946 Thecc1EG046958 Thecc1EG046974 Thecc1EG046983 Thecc1EG046997 Thecc1EG047010 Thecc1EG047017 Thecc1EG047055
